# Folate transport and metabolism - Acanthaster planci (crown-of-thorns starfish)
KEGG pathway aplc04981
Organism: Acanthaster planci (crown-of-thorns starfish) (Eukaryotes > Animals > other Deuterostomes > Echinoderms)
Derived from the reference map by orthology, which does not show that the pathway is active here.
Class: Organismal Systems > Digestive system

Genes
110975159: proton-coupled folate transporter-like isoform X1 [K14613]
110977051: proton-coupled folate transporter-like [K14613]
110980494: proton-coupled folate transporter-like [K14613]
110980547: proton-coupled folate transporter-like isoform X1 [K14613]
110981589: proton-coupled folate transporter-like isoform X1 [K14613]
110983180: proton-coupled folate transporter-like [K14613]
110983181: proton-coupled folate transporter-like [K14613]
110983221: proton-coupled folate transporter-like isoform X1 [K14613]
110984013: proton-coupled folate transporter-like [K14613]
110984517: proton-coupled folate transporter-like [K14613]
110984538: proton-coupled folate transporter-like [K14613]
110986209: proton-coupled folate transporter-like [K14613]
110986210: proton-coupled folate transporter-like [K14613]
110986853: proton-coupled folate transporter-like isoform X1 [K14613]
110989921: proton-coupled folate transporter-like [K14613]
110989930: proton-coupled folate transporter-like [K14613]
110989932: proton-coupled folate transporter-like isoform X1 [K14613]
mthfs (110987333): 5-formyltetrahydrofolate cyclo-ligase-like [K01934; EC 6.3.3.2]
mthfd1 (110975175): C-1-tetrahydrofolate synthase, cytoplasmic-like [K00288; EC 1.5.1.5, 3.5.4.9, 6.3.4.3]
LOC110979147 (110979147): methylenetetrahydrofolate reductase-like isoform X1 [K25004; EC 1.5.1.53]
LOC110979719 (110979719): multidrug resistance-associated protein 1-like isoform X1 [K05667]
